L-leucine biosynthesis in Kribbella solani

Class: Amino-acid biosynthesis. Proteins placed by automatic annotation (unreviewed entries).

Sub-pathway: L-leucine from 3-methyl-2-oxobutanoate
Step 1 of 4: 2-isopropylmalate synthase (EC 2.3.3.13). Genes: leuA (HDA44_002847, A0A841DRV1)
  3-methyl-2-oxobutanoate + acetyl-CoA + H2O = (2S)-2-isopropylmalate + CoA + H(+) [RHEA:21524]
Step 2 of 4: 3-isopropylmalate dehydratase (EC 4.2.1.33). Genes: leuD (HDA44_000314, A0A841DEL4), leuC (HDA44_000313, A0A841DEP8), leuC (HDA44_000782, A0A841DHR0), leuD (HDA44_000781, A0A841DL92)
  (2R,3S)-3-isopropylmalate = (2S)-2-isopropylmalate [RHEA:32287]
Step 3 of 4: 3-isopropylmalate dehydrogenase (EC 1.1.1.85). Genes: leuB (HDA44_000785, A0A841DED6), leuB (HDA44_000286, A0A841DIN9)
  (2R,3S)-3-isopropylmalate + NAD(+) = 4-methyl-2-oxopentanoate + CO2 + NADH [RHEA:32271]
Step 4 of 4: branched-chain-amino-acid transaminase (EC 2.6.1.42). Genes: HDA44_007086 (A0A841E421)
  L-isoleucine + 2-oxoglutarate = (S)-3-methyl-2-oxopentanoate + L-glutamate [RHEA:24801]
  L-valine + 2-oxoglutarate = 3-methyl-2-oxobutanoate + L-glutamate [RHEA:24813]
  L-leucine + 2-oxoglutarate = 4-methyl-2-oxopentanoate + L-glutamate [RHEA:18321]
Step 4 of 4: branched-chain-amino-acid transaminase (EC 2.6.1.42). Genes: HDA44_000287 (A0A841DJK4)
  L-valine + 2-oxoglutarate = 3-methyl-2-oxobutanoate + L-glutamate [RHEA:24813]
  L-leucine + 2-oxoglutarate = 4-methyl-2-oxopentanoate + L-glutamate [RHEA:18321]
  L-isoleucine + 2-oxoglutarate = (S)-3-methyl-2-oxopentanoate + L-glutamate [RHEA:24801]
